Pyruvate fermentation in Trichococcus patagoniensis

Class: Fermentation. Proteins placed by automatic annotation (unreviewed entries).

Sub-pathway: formate from pyruvate
Step 1 of 1: formate C-acetyltransferase (EC 2.3.1.54). Genes: C8U37_10827 (A0A2T5IKY9), C8U37_10680 (A0A2T5IM95)
  formate + acetyl-CoA = pyruvate + CoA [RHEA:11844]
